# Protein biosynthesis > translation initiation

Organism: Physcomitrium patens
Source: MapMan bin assignment (PLAZA 5.0)

Protein biosynthesis > translation initiation > Pre-Initiation Complex (PIC) module (71):
- Pp3c5_24200
- LOC112295487 (uncharacterized LOC112295487)
- LOC112276854 (eukaryotic translation initiation factor 3 subunit E)
- Pp3c5_20035
- LOC112293793 (uncharacterized LOC112293793)
- LOC112273867 (eukaryotic translation initiation factor 3 subunit K)
- LOC112277870 (eIF-2-alpha kinase GCN2-like)
- Pp3c13_13363
- Pp3c9_20330
- LOC112288186 (eukaryotic translation initiation factor 3 subunit F)
- LOC112272729 (uncharacterized LOC112272729)
- LOC112284860 (eukaryotic translation initiation factor 3 subunit B)
- LOC112280442 (ABC transporter F family member 3)
- Pp3c12_15100
- LOC112280420 (eukaryotic translation initiation factor 2 subunit alpha homolog)
- LOC112281122 (eukaryotic translation initiation factor 3 subunit I)
- LOC112289264 (eukaryotic translation initiation factor 3 subunit D)
- LOC112293774 (protein translation factor SUI1 homolog)
- Pp3c6_10500
- LOC112284873 (uncharacterized LOC112284873)
- LOC112281796 (uncharacterized LOC112281796)
- Pp3c21_10580
- LOC112279299 (eukaryotic translation initiation factor 3 subunit A)
- Pp3s48_70
- Pp3c4_24414
- LOC112294554 (eukaryotic translation initiation factor 3 subunit I)
- LOC112274414 (uncharacterized LOC112274414)
- LOC112284285 (eukaryotic translation initiation factor 3 subunit F)
- LOC112288509 (eukaryotic translation initiation factor 3 subunit B)
- LOC112282393 (uncharacterized LOC112282393)
- LOC112273497 (eukaryotic translation initiation factor 3 subunit E)
- LOC112277880 (eukaryotic translation initiation factor 3 subunit C)
- LOC112290425 (eukaryotic translation initiation factor 3 subunit D)
- LOC112289533 (uncharacterized LOC112289533)
- Pp3c3_18370
- LOC112282382 (eukaryotic translation initiation factor 2 subunit beta)
- Pp3c6_10501
- LOC112293175 (uncharacterized LOC112293175)
- Pp3c13_13620
- LOC112279532 (uncharacterized LOC112279532)
- Pp3c14_18640
- Pp3c6_4020
- LOC112281649 (eukaryotic translation initiation factor 3 subunit C)
- LOC112281619 (eukaryotic translation initiation factor 3 subunit A)
- LOC112283534 (eukaryotic translation initiation factor 3 subunit H)
- Pp3c17_21340
- LOC112277869 (eukaryotic translation initiation factor 3 subunit A)
- LOC112280208 (eukaryotic translation initiation factor 3 subunit D)
- LOC112290602 (eukaryotic translation initiation factor 3 subunit C)
- Pp3c3_18420
- LOC112296061 (uncharacterized LOC112296061)
- Pp3c14_18645
- LOC112286239 (uncharacterized LOC112286239)
- LOC112276811 (uncharacterized LOC112276811)
- LOC112278435 (eukaryotic translation initiation factor 2 subunit beta)
- LOC112286026 (eukaryotic translation initiation factor 3 subunit E)
- LOC112277620 (eukaryotic translation initiation factor 3 subunit H)
- LOC112280086 (uncharacterized LOC112280086)
- LOC112290707 (uncharacterized LOC112290707)
- LOC112273878 (uncharacterized LOC112273878)
- LOC112274808 (protein ILITYHIA)
- LOC112289344 (eukaryotic translation initiation factor 2 subunit alpha homolog)
- LOC112291926 (eukaryotic translation initiation factor 3 subunit I)
- LOC112283288 (eukaryotic translation initiation factor 2 subunit beta)
- Pp3c25_2670
- LOC112287840 (uncharacterized LOC112287840)
- LOC112292198 (uncharacterized LOC112292198)
- LOC112280043 (eukaryotic translation initiation factor 3 subunit C)
- LOC112294027 (uncharacterized LOC112294027)
- Pp3c5_20030
- LOC112295620 (eukaryotic translation initiation factor 3 subunit K)

Protein biosynthesis > translation initiation > mRNA loading (21):
- LOC112278028 (eukaryotic translation initiation factor NCBP)
- LOC112280190 (uncharacterized LOC112280190)
- LOC112280367 (uncharacterized LOC112280367)
- LOC112281215 (eukaryotic translation initiation factor)
- LOC112282558 (eukaryotic initiation factor 4A-9)
- LOC112283410 (eukaryotic translation initiation factor 4E-1)
- LOC112284369 (eukaryotic initiation factor 4A-9)
- LOC112288089 (polyadenylate-binding protein 2)
- LOC112288735 (eukaryotic initiation factor 4A-10)
- LOC112289123 (eukaryotic translation initiation factor 4E-1)
- LOC112289998 (polyadenylate-binding protein 2)
- LOC112291114 (eukaryotic translation initiation factor)
- LOC112291280 (polyadenylate-binding protein 2)
- LOC112291810 (eukaryotic translation initiation factor)
- LOC112293323 (polyadenylate-binding protein 2)
- LOC112293413 (eukaryotic translation initiation factor 4E-1)
- LOC112294551 (eukaryotic translation initiation factor)
- LOC112294647 (eukaryotic translation initiation factor)
- LOC112294669 (eukaryotic translation initiation factor)
- Pp3c6_1080
- Pp3s93_30

Protein biosynthesis > translation initiation > eIF2A-eIF5B initiator tRNA carrier complex (2):
- LOC112283089 (eukaryotic translation initiation factor 2A)
- LOC112280811 (uncharacterized LOC112280811)

Identifier: 17.4
Parent bin: Protein biosynthesis
Child terms with annotated genes: Protein biosynthesis > translation initiation > Pre-Initiation Complex (PIC) module (71); Protein biosynthesis > translation initiation > mRNA loading (21); Protein biosynthesis > translation initiation > eIF2A-eIF5B initiator tRNA carrier complex (2)
